Pathway: Inositol phosphate metabolism - Nomia melanderi (Alkali bee)
KEGG pathway nmea00562
Organism: Nomia melanderi (Alkali bee) (Eukaryotes > Animals > Insects > Hymenoptera)
Derived from the reference map by orthology, which does not show that the pathway is active here.
Class: Metabolism > Carbohydrate metabolism

Inositol phosphate metabolism, PI=> PIP2 => Ins(1,4,5)P3 => Ins(1,3,4,5)P4 (module M00130, complete in this genome)
1) 1-Phosphatidyl-D-myo-inositol => 1-Phosphatidyl-1D-myo-inositol 4-phosphate. ATP + 1-Phosphatidyl-D-myo-inositol <=> ADP + 1-Phosphatidyl-1D-myo-inositol 4-phosphate (R03361, EC 2.7.1.67). Catalysed by phosphatidylinositol 4-kinase A: Pi4KIIIalpha (116431078); phosphatidylinositol 4-kinase type 2: 116431460; phosphatidylinositol 4-kinase B: fwd (116430828).
2) 1-Phosphatidyl-1D-myo-inositol 4-phosphate => 1-Phosphatidyl-D-myo-inositol 4,5-bisphosphate. ATP + 1-Phosphatidyl-1D-myo-inositol 4-phosphate <=> ADP + 1-Phosphatidyl-D-myo-inositol 4,5-bisphosphate (R03469, EC 2.7.1.68). Catalysed by 1-phosphatidylinositol-4-phosphate 5-kinase: PIP5K59B (116426942).
3) 1-Phosphatidyl-D-myo-inositol 4,5-bisphosphate => D-myo-Inositol 1,4,5-trisphosphate. 1-Phosphatidyl-D-myo-inositol 4,5-bisphosphate + H2O <=> D-myo-Inositol 1,4,5-trisphosphate + 1,2-Diacyl-sn-glycerol (R03435, EC 3.1.4.11). Catalysed by phosphatidylinositol phospholipase C, gamma-1: sl (116428997); phosphatidylinositol phospholipase C, beta: 116429214, 116430051, Plc21C (116432628); phosphatidylinositol phospholipase C, epsilon: 116427826.
4) D-myo-Inositol 1,4,5-trisphosphate => 1D-myo-Inositol 1,3,4,5-tetrakisphosphate. ATP + D-myo-Inositol 1,4,5-trisphosphate <=> ADP + 1D-myo-Inositol 1,3,4,5-tetrakisphosphate (R03433, EC 2.7.1.127). Catalysed by 1D-myo-inositol-triphosphate 3-kinase: IP3K2 (116435117), IP3K1 (116433911).

Inositol phosphate metabolism, Ins(1,3,4,5)P4 => Ins(1,3,4)P3 => myo-inositol (module M00131, complete in this genome)
1) 1D-myo-Inositol 1,3,4,5-tetrakisphosphate => 1D-myo-Inositol 1,3,4-trisphosphate. 1D-myo-Inositol 1,3,4,5-tetrakisphosphate + H2O <=> 1D-myo-Inositol 1,3,4-trisphosphate + Orthophosphate (R03430, EC 3.1.3.56). Catalysed by inositol polyphosphate 5-phosphatase INPP5A: 5PtaseI (116431385); inositol polyphosphate 5-phosphatase INPP5J/K: 116435192.
2) 1D-myo-Inositol 1,3,4-trisphosphate => D-myo-Inositol 3,4-bisphosphate. 1D-myo-Inositol 1,3,4-trisphosphate + H2O <=> D-myo-Inositol 3,4-bisphosphate + Orthophosphate (R03427, EC 3.1.3.57). Catalysed by inositol polyphosphate 1-phosphatase: Ipp (116425469).
3) D-myo-Inositol 3,4-bisphosphate => 1D-myo-Inositol 3-phosphate. D-myo-Inositol 3,4-bisphosphate + H2O <=> 1D-myo-Inositol 3-phosphate + Orthophosphate (R04372, EC 3.1.3.66). Catalysed by inositol polyphosphate-4-phosphatase: 116425167.
4) 1D-myo-Inositol 3-phosphate => myo-Inositol. 1D-myo-Inositol 3-phosphate + H2O <=> myo-Inositol + Orthophosphate (R01187, EC 3.1.3.25). Catalysed by myo-inositol-1(or 4)-monophosphatase: 116424151, 116425300, 116425301, 116425302; inositol-phosphate phosphatase / L-galactose 1-phosphate phosphatase: 116425303.

Inositol phosphate metabolism, Ins(1,3,4)P3 => phytate (module M00132, complete in this genome)
1) 1D-myo-Inositol 1,3,4-trisphosphate => 1D-myo-Inositol 1,3,4,6-tetrakisphosphate. ATP + 1D-myo-Inositol 1,3,4-trisphosphate <=> ADP + 1D-myo-Inositol 1,3,4,6-tetrakisphosphate (R03429, EC 2.7.1.159). Catalysed by inositol-1,3,4-trisphosphate 5/6-kinase / inositol-tetrakisphosphate 1-kinase: 116426113.
2) 1D-myo-Inositol 1,3,4,6-tetrakisphosphate => 1D-myo-Inositol 1,3,4,5,6-pentakisphosphate. ATP + 1D-myo-Inositol 1,3,4,6-tetrakisphosphate <=> ADP + 1D-myo-Inositol 1,3,4,5,6-pentakisphosphate (R03478, EC 2.7.1.140). Catalysed by inositol-polyphosphate multikinase: Ipk2 (116424812).
3) 1D-myo-Inositol 1,3,4,5,6-pentakisphosphate => Phytic acid. Phytic acid + ADP <=> 1D-myo-Inositol 1,3,4,5,6-pentakisphosphate + ATP (R05202, EC 2.7.1.158). Catalysed by inositol-pentakisphosphate 2-kinase: Ipk1 (116427872).

Further reactions
1-Phosphatidyl-D-myo-inositol => Inositol 1-phosphate. 1-Phosphatidyl-D-myo-inositol + H2O <=> Inositol 1-phosphate + 1,2-Diacyl-sn-glycerol (R03332, EC 3.1.4.11). Catalysed by phosphatidylinositol phospholipase C, gamma-1: sl; phosphatidylinositol phospholipase C, beta: 116429214, 116430051, Plc21C; phosphatidylinositol phospholipase C, epsilon: 116427826.
Inositol 1-phosphate => myo-Inositol. Inositol 1-phosphate + H2O <=> myo-Inositol + Orthophosphate (R01185, EC 3.1.3.25). Catalysed by myo-inositol-1(or 4)-monophosphatase: 116424151, 116425300, 116425301, 116425302; inositol-phosphate phosphatase / L-galactose 1-phosphate phosphatase: 116425303.
3-Oxopropanoate => Acetyl-CoA. 3-Oxopropanoate + CoA + NAD+ <=> Acetyl-CoA + CO2 + NADH + H+ (R00705, EC 1.2.1.18, 1.2.1.27). Catalysed by malonate-semialdehyde dehydrogenase (acetylating) / methylmalonate-semialdehyde dehydrogenase: 116428570.
3-Oxopropanoate => Acetyl-CoA. 3-Oxopropanoate + CoA + NADP+ <=> Acetyl-CoA + CO2 + NADPH + H+ (R00706, EC 1.2.1.18). Catalysed by malonate-semialdehyde dehydrogenase (acetylating) / methylmalonate-semialdehyde dehydrogenase: 116428570.
Glycerone phosphate => D-Glyceraldehyde 3-phosphate. D-Glyceraldehyde 3-phosphate <=> Glycerone phosphate (R01015, EC 5.3.1.1). Catalysed by triosephosphate isomerase (TIM): Tpi (116424592).
myo-Inositol => D-Glucuronate. myo-Inositol + Oxygen <=> D-Glucuronate + H2O (R01184, EC 1.13.99.1). Catalysed by inositol oxygenase: Miox (116427172).
myo-Inositol => 1-Phosphatidyl-D-myo-inositol. CDP-diacylglycerol + myo-Inositol <=> CMP + 1-Phosphatidyl-D-myo-inositol (R01802, EC 2.7.8.11). Catalysed by CDP-diacylglycerol--inositol 3-phosphatidyltransferase: Pis (116429623).
1-Phosphatidyl-D-myo-inositol => 1-Phosphatidyl-1D-myo-inositol 3-phosphate. ATP + 1-Phosphatidyl-D-myo-inositol <=> ADP + 1-Phosphatidyl-1D-myo-inositol 3-phosphate (R03362, EC 2.7.1.137, 2.7.1.154). Catalysed by phosphatidylinositol 3-kinase: Pi3K59F (116428705); phosphatidylinositol-4-phosphate 3-kinase: Pi3K68D (116425435).
1-Phosphatidyl-1D-myo-inositol 3-phosphate => 1-Phosphatidyl-D-myo-inositol. 1-Phosphatidyl-1D-myo-inositol 3-phosphate + H2O <=> 1-Phosphatidyl-D-myo-inositol + Orthophosphate (R03363, EC 3.1.3.67). Catalysed by phosphatidylinositol-3,4,5-trisphosphate 3-phosphatase and dual-specificity protein phosphatase PTEN: Pten (116434891).
Phosphatidylinositol-3,4,5-trisphosphate => 1-Phosphatidyl-D-myo-inositol 4,5-bisphosphate. Phosphatidylinositol-3,4,5-trisphosphate + H2O <=> 1-Phosphatidyl-D-myo-inositol 4,5-bisphosphate + Orthophosphate (R04513, EC 3.1.3.67). Catalysed by phosphatidylinositol-3,4,5-trisphosphate 3-phosphatase and dual-specificity protein phosphatase PTEN: Pten.
1-Phosphatidyl-D-myo-inositol 4,5-bisphosphate => 1-Phosphatidyl-1D-myo-inositol 4-phosphate. 1-Phosphatidyl-D-myo-inositol 4,5-bisphosphate + H2O <=> 1-Phosphatidyl-1D-myo-inositol 4-phosphate + Orthophosphate (R04404, EC 3.1.3.36). Catalysed by inositol polyphosphate 5-phosphatase INPP5B/F: Ocrl (116424340); inositol polyphosphate 5-phosphatase INPP5E: INPP5E (116431203); synaptojanin: Synj (116429962).
1-Phosphatidyl-1D-myo-inositol 4-phosphate => 1-Phosphatidyl-1D-myo-inositol 3,4-bisphosphate. ATP + 1-Phosphatidyl-1D-myo-inositol 4-phosphate <=> ADP + 1-Phosphatidyl-1D-myo-inositol 3,4-bisphosphate (R05795, EC 2.7.1.154). Catalysed by phosphatidylinositol-4-phosphate 3-kinase: Pi3K68D.
1-Phosphatidyl-1D-myo-inositol 3,4-bisphosphate => 1-Phosphatidyl-1D-myo-inositol 3-phosphate. 1-Phosphatidyl-1D-myo-inositol 3,4-bisphosphate + H2O <=> 1-Phosphatidyl-1D-myo-inositol 3-phosphate + Orthophosphate (R07299, EC 3.1.3.66). Catalysed by inositol polyphosphate-4-phosphatase: 116425167.
1-Phosphatidyl-1D-myo-inositol 3-phosphate => 1-Phosphatidyl-1D-myo-inositol 3,5-bisphosphate. ATP + 1-Phosphatidyl-1D-myo-inositol 3-phosphate <=> ADP + 1-Phosphatidyl-1D-myo-inositol 3,5-bisphosphate (R05802, EC 2.7.1.150). Catalysed by 1-phosphatidylinositol-3-phosphate 5-kinase: fab1 (116426308).
1-Phosphatidyl-1D-myo-inositol 3,5-bisphosphate => 1-Phosphatidyl-1D-myo-inositol 5-phosphate. 1-Phosphatidyl-1D-myo-inositol 3,5-bisphosphate + H2O <=> 1-Phosphatidyl-1D-myo-inositol 5-phosphate + Orthophosphate (R10928, EC 3.1.3.95). Catalysed by myotubularin-related protein 1/2: mtm (116430537); myotubularin-related protein 3/4: 116426001; myotubularin-related protein 6/7/8: Mtmr6 (116426017); myotubularin-related protein 14: EDTP (116426780).
1-Phosphatidyl-1D-myo-inositol 5-phosphate => 1-Phosphatidyl-D-myo-inositol 4,5-bisphosphate. ATP + 1-Phosphatidyl-1D-myo-inositol 5-phosphate <=> ADP + 1-Phosphatidyl-D-myo-inositol 4,5-bisphosphate (R05803, EC 2.7.1.149). Catalysed by 1-phosphatidylinositol-5-phosphate 4-kinase: PIP4K (116426989).
1-Phosphatidyl-D-myo-inositol 4,5-bisphosphate => Phosphatidylinositol-3,4,5-trisphosphate. ATP + 1-Phosphatidyl-D-myo-inositol 4,5-bisphosphate <=> ADP + Phosphatidylinositol-3,4,5-trisphosphate (R04545, EC 2.7.1.153). Catalysed by phosphatidylinositol-4,5-bisphosphate 3-kinase catalytic subunit alpha/beta/delta: Pi3K92E (116428215).
Phosphatidylinositol-3,4,5-trisphosphate => 1-Phosphatidyl-1D-myo-inositol 3,4-bisphosphate. Phosphatidylinositol-3,4,5-trisphosphate + H2O <=> 1-Phosphatidyl-1D-myo-inositol 3,4-bisphosphate + Orthophosphate (R09827, EC 3.1.3.36). Catalysed by inositol polyphosphate 5-phosphatase INPP5B/F: Ocrl; inositol polyphosphate 5-phosphatase INPP5E: INPP5E; synaptojanin: Synj.
1-Phosphatidyl-1D-myo-inositol 3,5-bisphosphate => 1-Phosphatidyl-1D-myo-inositol 3-phosphate. 1-Phosphatidyl-1D-myo-inositol 3,5-bisphosphate + H2O <=> 1-Phosphatidyl-1D-myo-inositol 3-phosphate + Orthophosphate (R12124, EC 3.1.3.-). Catalysed by phosphatidylinositol 3,5-bisphosphate 5-phosphatase: FIG4 (116433529).
1-Phosphatidyl-1D-myo-inositol 4-phosphate => 1-Phosphatidyl-D-myo-inositol. 1-Phosphatidyl-1D-myo-inositol 4-phosphate + H2O <=> 1-Phosphatidyl-D-myo-inositol + Orthophosphate (R11680, EC 3.1.3.-). Catalysed by phosphatidylinositol 4-phosphatase: Sac1 (116431306); phosphatidylinositol 4-phosphatase: sp3 (116432304).
D-myo-Inositol 1,4,5-trisphosphate => 1D-myo-Inositol 1,4-bisphosphate. D-myo-Inositol 1,4,5-trisphosphate + H2O <=> 1D-myo-Inositol 1,4-bisphosphate + Orthophosphate (R03394, EC 3.1.3.56). Catalysed by inositol polyphosphate 5-phosphatase INPP5A: 5PtaseI; inositol polyphosphate 5-phosphatase INPP5J/K: 116435192.
1D-myo-Inositol 1,4-bisphosphate => myo-Inositol 4-phosphate. 1D-myo-Inositol 1,4-bisphosphate + H2O <=> myo-Inositol 4-phosphate + Orthophosphate (R03393, EC 3.1.3.57). Catalysed by inositol polyphosphate 1-phosphatase: Ipp.
myo-Inositol 4-phosphate => myo-Inositol. myo-Inositol 4-phosphate + H2O <=> myo-Inositol + Orthophosphate (R01186, EC 3.1.3.25). Catalysed by myo-inositol-1(or 4)-monophosphatase: 116424151, 116425300, 116425301, 116425302; inositol-phosphate phosphatase / L-galactose 1-phosphate phosphatase: 116425303.
D-myo-Inositol 1,4,5-trisphosphate => 1D-myo-Inositol 1,4,5,6-tetrakisphosphate. ATP + D-myo-Inositol 1,4,5-trisphosphate <=> ADP + 1D-myo-Inositol 1,4,5,6-tetrakisphosphate (R05800, EC 2.7.1.151). Catalysed by inositol-polyphosphate multikinase: Ipk2.
1D-myo-Inositol 1,4,5,6-tetrakisphosphate => 1D-myo-Inositol 1,3,4,5,6-pentakisphosphate. ATP + 1D-myo-Inositol 1,4,5,6-tetrakisphosphate <=> ADP + 1D-myo-Inositol 1,3,4,5,6-pentakisphosphate (R05801, EC 2.7.1.151). Catalysed by inositol-polyphosphate multikinase: Ipk2.
1D-myo-Inositol 1,3,4,5-tetrakisphosphate => D-myo-Inositol 1,4,5-trisphosphate. 1D-myo-Inositol 1,3,4,5-tetrakisphosphate + H2O <=> D-myo-Inositol 1,4,5-trisphosphate + Orthophosphate (R03434, EC 3.1.3.62). Catalysed by multiple inositol-polyphosphate phosphatase / 2,3-bisphosphoglycerate 3-phosphatase: 116428953, 116429027, 116432183.
1D-myo-Inositol 1,3,4-trisphosphate => 1D-myo-Inositol 1,3,4,5-tetrakisphosphate. ATP + 1D-myo-Inositol 1,3,4-trisphosphate <=> ADP + 1D-myo-Inositol 1,3,4,5-tetrakisphosphate (R03428, EC 2.7.1.159). Catalysed by inositol-1,3,4-trisphosphate 5/6-kinase / inositol-tetrakisphosphate 1-kinase: 116426113.
1D-myo-Inositol 3,4,5,6-tetrakisphosphate <=> 1D-myo-Inositol 1,3,4,5,6-pentakisphosphate. ATP + 1D-myo-Inositol 3,4,5,6-tetrakisphosphate <=> ADP + 1D-myo-Inositol 1,3,4,5,6-pentakisphosphate (R03479, EC 2.7.1.134). Catalysed by inositol-1,3,4-trisphosphate 5/6-kinase / inositol-tetrakisphosphate 1-kinase: 116426113.
D-Glucose 6-phosphate <=> 1D-myo-Inositol 3-phosphate (R07324, EC 5.5.1.4). Catalysed by myo-inositol-1-phosphate synthase: Inos (116426253).

Modules complete in this genome
Inositol phosphate metabolism, PI=> PIP2 => Ins(1,4,5)P3 => Ins(1,3,4,5)P4 (M00130)
Inositol phosphate metabolism, Ins(1,3,4,5)P4 => Ins(1,3,4)P3 => myo-inositol (M00131)
Inositol phosphate metabolism, Ins(1,3,4)P3 => phytate (M00132)
